Pantothenate and CoA biosynthesis - Scytonema sp. HK-05
KEGG pathway scyt00770
Organism: Scytonema sp. HK-05 (Prokaryotes > Bacteria > Cyanobacteriota > Scytonema)
The steps and any description are KEGG's general ones. This genome's genes are matched to them by orthology.
Class: Metabolism > Metabolism of cofactors and vitamins

Pantothenate biosynthesis, valine/L-aspartate => pantothenate (module M00119, complete in this genome):
Step 1: L-Valine <=> 3-Methyl-2-oxobutanoic acid. L-Valine + 2-Oxoglutarate <=> 3-Methyl-2-oxobutanoic acid + L-Glutamate (R01214, EC 2.6.1.42). Catalysed by branched-chain amino acid aminotransferase: ilvE (SAMD_00110).
Step 2: 3-Methyl-2-oxobutanoic acid => 2-Dehydropantoate. 5,10-Methylenetetrahydrofolate + 3-Methyl-2-oxobutanoic acid + H2O <=> Tetrahydrofolate + 2-Dehydropantoate (R01226, EC 2.1.2.11). Catalysed by 3-methyl-2-oxobutanoate hydroxymethyltransferase: SAMD_69040.
Step 3: 2-Dehydropantoate <=> (R)-Pantoate. (R)-Pantoate + NADP+ <=> 2-Dehydropantoate + NADPH + H+ (R02472, EC 1.1.1.169). Catalysed by 2-dehydropantoate 2-reductase: SAMD_54710.
Step 4: New starting compound: L-Aspartate => beta-Alanine. L-Aspartate <=> beta-Alanine + CO2 (R00489, EC 4.1.1.11). Catalysed by aspartate 1-decarboxylase: SAMD_29120.
Step 5: (R)-Pantoate + beta-Alanine => Pantothenate. ATP + (R)-Pantoate + beta-Alanine <=> AMP + Diphosphate + Pantothenate (R02473, EC 6.3.2.1). Catalysed by pantoate ligase / CMP/dCMP kinase: SAMD_38520.

Coenzyme A biosynthesis, pantothenate => CoA (module M00120, complete in this genome):
Step 1: Pantothenate => D-4'-Phosphopantothenate. ATP + Pantothenate <=> ADP + D-4'-Phosphopantothenate (R03018, EC 2.7.1.33). Catalysed by type III pantothenate kinase: SAMD_23100.
Step 2: D-4'-Phosphopantothenate => (R)-4'-Phosphopantothenoyl-L-cysteine. CTP + D-4'-Phosphopantothenate + L-Cysteine <=> CMP + Diphosphate + (R)-4'-Phosphopantothenoyl-L-cysteine (R04231, EC 6.3.2.5). Catalysed by phosphopantothenoylcysteine decarboxylase / phosphopantothenate---cysteine ligase: SAMD_69780.
Step 3: (R)-4'-Phosphopantothenoyl-L-cysteine => Pantetheine 4'-phosphate. (R)-4'-Phosphopantothenoyl-L-cysteine <=> Pantetheine 4'-phosphate + CO2 (R03269, EC 4.1.1.36). Catalysed by phosphopantothenoylcysteine decarboxylase / phosphopantothenate---cysteine ligase: SAMD_69780.
Step 4: Pantetheine 4'-phosphate <=> Dephospho-CoA. ATP + Pantetheine 4'-phosphate <=> Diphosphate + Dephospho-CoA (R03035, EC 2.7.7.3). Catalysed by pantetheine-phosphate adenylyltransferase: SAMD_25070.
Step 5: Dephospho-CoA => CoA. ATP + Dephospho-CoA <=> ADP + CoA (R00130, EC 2.7.1.24). Catalysed by dephospho-CoA kinase: SAMD_20440.

Further reactions:
3-Aminopropanal => beta-Alanine. 3-Aminopropanal + NAD+ + H2O <=> beta-Alanine + NADH + H+ (R00904, EC 1.2.1.3). Catalysed by aldehyde dehydrogenase (NAD+): SAMD_14210, SAMD_15000.
CoA + Apo-[acyl-carrier protein] => Acyl-carrier protein + Adenosine 3',5'-bisphosphate. CoA + Apo-[acyl-carrier protein] <=> Adenosine 3',5'-bisphosphate + Acyl-carrier protein (R01625, EC 2.7.8.-). Catalysed by 4'-phosphopantetheinyl transferase: SAMD_61480.
Pyruvate => (S)-2-Acetolactate. (S)-2-Acetolactate + CO2 <=> 2 Pyruvate (R00226, EC 2.2.1.6). Catalysed by acetolactate synthase I/II/III large subunit: SAMD_53030, SAMD_73490, SAMD_75760; acetolactate synthase I/III small subunit: SAMD_30680.
(S)-2-Acetolactate => (R)-2,3-Dihydroxy-3-methylbutanoate. (R)-2,3-Dihydroxy-3-methylbutanoate + NADP+ <=> (S)-2-Acetolactate + NADPH + H+ (R04439, EC 1.1.1.86). Catalysed by ketol-acid reductoisomerase: ilvC (SAMD_38490), SAMD_47410.
(R)-2,3-Dihydroxy-3-methylbutanoate => 3-Methyl-2-oxobutanoic acid. (R)-2,3-Dihydroxy-3-methylbutanoate <=> 3-Methyl-2-oxobutanoic acid + H2O (R04441, EC 4.2.1.9). Catalysed by dihydroxy-acid dehydratase: SAMD_03220, SAMD_27250.
Pantetheine => Pantetheine 4'-phosphate. ATP + Pantetheine <=> ADP + Pantetheine 4'-phosphate (R02971, EC 2.7.1.33). Catalysed by type III pantothenate kinase: SAMD_23100.
N-((R)-Pantothenoyl)-L-cysteine => (R)-4'-Phosphopantothenoyl-L-cysteine. ATP + N-((R)-Pantothenoyl)-L-cysteine <=> ADP + (R)-4'-Phosphopantothenoyl-L-cysteine (R04391, EC 2.7.1.33). Catalysed by type III pantothenate kinase: SAMD_23100.

Modules complete in this genome:
Valine/isoleucine biosynthesis, pyruvate => valine / 2-oxobutanoate => isoleucine (M00019)
Pantothenate biosynthesis, valine/L-aspartate => pantothenate (M00119)
Coenzyme A biosynthesis, pantothenate => CoA (M00120)
